# Vesicle trafficking > endocytic trafficking > ESCRT-mediated sorting > ESCRT-III complex > associated component FREE1

Organism: Eucalyptus grandis
Source: MapMan bin assignment (PLAZA 5.0)

Genes assigned to this bin (3):
- LOC104416368 (protein FREE1)
- LOC104416370 (protein FREE1)
- LOC104416361 (protein FREE1)

Identifier: 22.4.1.3.7
Parent bin: Vesicle trafficking > endocytic trafficking > ESCRT-mediated sorting > ESCRT-III complex
